EMBL GEMs Cytophaga aurantiaca DSM 3654: Transport, Outer Membrane Porin
Organism: Cytophaga aurantiaca DSM 3654
54 reactions and 4 genes.
The model file names no subsystems; reactions are grouped by the subsystem or pathway that their identifiers have in BiGG, VMH, KEGG or MetaCyc, so a group may be only a fragment of its pathway.

1. 5-Dehydro-D-gluconate transport via diffusion (extracellular to periplasm) (5DGLCNtex)
   5-Dehydro-D-gluconate [extracellular space] <-> 5-Dehydro-D-gluconate [periplasm]

2. Acetate transport via diffusion (extracellular to periplasm) (ACtex)
   Acetate [extracellular space] <-> Acetate [periplasm]
   Genes: WP_018342808.1 or WP_018343153.1

3. D-alanyl-D-alanine (DalaDala) transport via diffusion (extracellular to periplasm) (ALAALAtex)
   D-Alanyl-D-alanine [extracellular space] <-> D-Alanyl-D-alanine [periplasm]

4. L-aspartate transport via diffusion (extracellular to periplasm) (ASPtex)
   L-Aspartate [extracellular space] <-> L-Aspartate [periplasm]

5. Butyrate transport via diffusion (extracellular to periplasm) (BUTtex)
   Butyrate (n-C4:0) [extracellular space] <-> Butyrate (n-C4:0) [periplasm]
   Genes: WP_018342808.1 or WP_018343153.1

6. Calcium (Ca+2) transport via diffusion (extracellular to periplasm) (CA2tex), EC 3.6.3.8
   Calcium [extracellular space] <-> Calcium [periplasm]
   Genes: WP_018342808.1 or WP_018343153.1

7. Cadmium (Cd+2) transport via diffusion (extracellular to periplasm) (CD2tex)
   Cadmium [extracellular space] <-> Cadmium [periplasm]
   Genes: WP_018342808.1 or WP_018343153.1

8. Cellobiose transport transport via diffusion extracellular to periplasm (CLBtex)
   Cellobiose [extracellular space] <-> Cellobiose [periplasm]
   Genes: WP_018344109.1

9. Cellobiose transport via permease (CLBtpp)
   Cellobiose [periplasm] -> Cellobiose [cytosol]

10. Chloride (Cl-1) transport via diffusion (extracellular to periplasm) (CLtex)
   Chloride [extracellular space] <-> Chloride [periplasm]
   Genes: WP_018342808.1 or WP_018343153.1

11. CO2 transport via diffusion (extracellular to periplasm) (CO2tex)
   CO2 [extracellular space] <-> CO2 [periplasm]
   Genes: WP_018342808.1 or WP_018343153.1

12. Cobalt (Co+2) transport via diffusion (extracellular to periplasm) (COBALT2tex)
   Co2+ [extracellular space] <-> Co2+ [periplasm]
   Genes: WP_018342808.1 or WP_018343153.1

13. Copper (Cu+2) transport via diffusion (extracellular to periplasm) (CU2tex)
   Cu2+ [extracellular space] <-> Cu2+ [periplasm]
   Genes: WP_018342808.1 or WP_018343153.1

14. Copper (Cu+1) transport via diffusion (extracellular to periplasm) (CUtex)
   Cu+ [extracellular space] <-> Cu+ [periplasm]
   Genes: WP_018342808.1 or WP_018343153.1

15. D-arabinose transport via diffusion (extracellular to periplasm) (DARBtex)
   D Arabinose [extracellular space] <-> D Arabinose [periplasm]
   Genes: WP_018344109.1

16. Ethanol transport via diffusion (extracellular to periplasm) (ETOHtex)
   Ethanol [extracellular space] <-> Ethanol [periplasm]
   Genes: WP_018342808.1 or WP_018343153.1

17. Iron (II) transport via diffusion (extracellular to periplasm) (FE2tex)
   Fe2+ [extracellular space] <-> Fe2+ [periplasm]
   Genes: WP_018342808.1 or WP_018343153.1

18. Iron (III) transport via diffusion (extracellular to periplasm) (FE3tex)
   Fe3+ [extracellular space] <-> Fe3+ [periplasm]
   Genes: WP_018342808.1 or WP_018343153.1

19. Formate transport via diffusion (extracellular to periplasm) (FORtex)
   Formate [extracellular space] <-> Formate [periplasm]
   Genes: WP_018342808.1 or WP_018343153.1

20. D-galactose transport via diffusion (extracellular to periplasm) (GALtex)
   D-Galactose [extracellular space] <-> D-Galactose [periplasm]

21. D-glucuronat transport via diffusion (extracellular to periplasm) (GLCURtex)
   D-Glucuronate [extracellular space] <-> D-Glucuronate [periplasm]
   Genes: WP_018342808.1 or WP_018343153.1

22. L-glutamate transport via diffusion (extracellular to periplasm) (GLUtex)
   L-Glutamate [extracellular space] <-> L-Glutamate [periplasm]

23. Glycerol transport via diffusion (extracellular to periplasm) (GLYCtex)
   Glycerol [extracellular space] <-> Glycerol [periplasm]
   Genes: WP_018342808.1 or WP_018343153.1

24. H2O transport via diffusion (extracellular to periplasm) (H2Otex)
   H2O [extracellular space] <-> H2O [periplasm]
   Genes: WP_018342808.1 or WP_018343153.1 or WP_018344866.1 (can also be spontaneous)

25. H2s transport via diffusion (extracellular to periplasm) (H2Stex)
   Hydrogen sulfide [extracellular space] <-> Hydrogen sulfide [periplasm]

26. Hydrogen transport via diffusion (extracellular to periplasm) (H2tex)
   H2 [extracellular space] <-> H2 [periplasm]
   Genes: WP_018342808.1 or WP_018343153.1

27. Proton transport via diffusion (extracellular to periplasm) (Htex)
   H+ [extracellular space] <-> H+ [periplasm]
   Genes: WP_018342808.1 or WP_018343153.1

28. Hexanoate transport via diffusion (extracellular to periplasm) (HXAtex)
   Hexanoate (n-C6:0) [extracellular space] <-> Hexanoate (n-C6:0) [periplasm]

29. Hypoxanthine transport via diffusion (extracellular to periplasm) (HYXNtex)
   Hypoxanthine [extracellular space] <-> Hypoxanthine [periplasm]
   Genes: WP_018342808.1 or WP_018343153.1

30. L-idonate transport via diffusion (extracellular to periplasm) (IDONtex)
   L-Idonate [extracellular space] <-> L-Idonate [periplasm]

31. L-isoleucine transport via diffusion (extracellular to periplasm) (ILEtex)
   L-Isoleucine [extracellular space] <-> L-Isoleucine [periplasm]
   Genes: WP_018342808.1 or WP_018343153.1

32. Inositol transport via diffusion (extracellular to periplasm) (INSTtex)
   Myo-Inositol [extracellular space] <-> Myo-Inositol [periplasm]

33. Potassium transport via diffusion (extracellular to periplasm) (Ktex)
   Potassium [extracellular space] <-> Potassium [periplasm]
   Genes: WP_018342808.1 or WP_018343153.1

34. Lactose transport via diffusion (extracellular to periplasm) (LCTStex)
   Lactose [extracellular space] <-> Lactose [periplasm]

35. L-leucine transport via diffusion (extracellular to periplasm) (LEUtex)
   L-Leucine [extracellular space] <-> L-Leucine [periplasm]
   Genes: WP_018342808.1 or WP_018343153.1

36. Methanol transport via diffusion (extracellular to periplasm) (MEOHtex)
   Methanol [extracellular space] <-> Methanol [periplasm]
   Genes: WP_018342808.1 or WP_018343153.1

37. Magnesium (Mg+2) transport via diffusion (extracellular to periplasm) (MG2tex)
   Magnesium [extracellular space] <-> Magnesium [periplasm]
   Genes: WP_018342808.1 or WP_018343153.1

38. Manganese (Mn+2) transport via diffusion (extracellular to periplasm) (MNtex)
   Mn2+ [extracellular space] <-> Mn2+ [periplasm]
   Genes: WP_018342808.1 or WP_018343153.1

39. Sodium transport via diffusion (extracellular to periplasm) (NAtex)
   Sodium [extracellular space] <-> Sodium [periplasm]
   Genes: WP_018342808.1 or WP_018343153.1

40. Ammonia transport via diffusion (extracellular to periplasm) (NH4tex)
   Ammonium [extracellular space] <-> Ammonium [periplasm]
   Genes: WP_018342808.1 or WP_018343153.1 (can also be spontaneous)

41. Nickel transport via diffusion (extracellular to periplasm) (NI2tex)
   Nickel [extracellular space] <-> Nickel [periplasm]
   Genes: WP_018342808.1 or WP_018343153.1

42. Nitrite transport via diffusion (extracellular to periplasm) (NO2tex)
   Nitrite [extracellular space] <-> Nitrite [periplasm]
   Genes: WP_018342808.1 or WP_018343153.1

43. Nitrate transport via diffusion (extracellular to periplasm) (NO3tex)
   Nitrate [extracellular space] <-> Nitrate [periplasm]
   Genes: WP_018342808.1 or WP_018343153.1

44. Octanoate transport via diffusion (extracellular to periplasm) (OCTAtex)
   Octanoate (n-C8:0) [extracellular space] <-> Octanoate (n-C8:0) [periplasm]

45. Phosphate transport via diffusion (extracellular to periplasm) (PItex)
   Phosphate [extracellular space] <-> Phosphate [periplasm]
   Genes: WP_018342808.1 or WP_018343153.1

46. Propionate transport via diffusion (PPAtex)
   Propionate (n-C3:0) [extracellular space] <-> Propionate (n-C3:0) [periplasm]
   Genes: WP_018342808.1 or WP_018343153.1

47. Pyruvate transport via diffusion (extracellular to periplasm) (PYRtex)
   Pyruvate [extracellular space] <-> Pyruvate [periplasm]
   Genes: WP_018342808.1 or WP_018343153.1

48. Raffinose transport transport via diffusion extracellular to periplasm (RAFFtex)
   Raffinose [extracellular space] <-> Raffinose [periplasm]
   Genes: WP_018344109.1

49. Sulfite transport via diffusion (extracellular to periplasm) (SO3tex)
   Sulfite [extracellular space] <-> Sulfite [periplasm]
   Genes: WP_018342808.1 or WP_018343153.1

50. Sulfate transport via diffusion (extracellular to periplasm) (SO4tex)
   Sulfate [extracellular space] <-> Sulfate [periplasm]
   Genes: WP_018342808.1 or WP_018343153.1

51. D-tartrate transport via diffusion (extracellular to periplasm) (TARTRDtex)
   D-tartrate [extracellular space] <-> D-tartrate [periplasm]

52. Thiosulfate transport via diffusion (extracellular to periplasm) (TSULtex)
   Thiosulfate [extracellular space] <-> Thiosulfate [periplasm]
   Genes: WP_018342808.1 or WP_018343153.1

53. L-valine transport via diffusion (extracellular to periplasm) (VALtex)
   L-Valine [extracellular space] <-> L-Valine [periplasm]
   Genes: WP_018342808.1 or WP_018343153.1

54. Zinc (Zn+2) transport via diffusion (extracellular to periplasm) (Zn2tex)
   Zinc [extracellular space] <-> Zinc [periplasm]
   Genes: WP_018342808.1 or WP_018343153.1